Organism: Arachis ipaensis

Inferred computationally, by protein orthology, from the curated rice pathway; names of forms and residue numbers follow that pathway's proteins.

Steps (the source gives no order):

(1) TDR1-TIP2 complex formation
Homologues of TDR1 + Homologues of TIP2 -> TDR-TIP2 complex
Location: nucleoplasm
Negative regulators: Homologues of EAT1
Where:
  Homologues of TDR1 = any of Araip.03FDB, Araip.Q7H3V
  Homologues of TIP2 = any of Araip.07856, Araip.UT46I, Araip.AVK7Q
  TDR-TIP2 complex = complex of Homologues of TDR1, Homologues of TIP2
  Homologues of EAT1 = any of Araip.07856, Araip.UT46I, Araip.AVK7Q

(2) Localization of CP1
Outputs: Homologues of CP1
Location: extracellular region
Where:
  Homologues of CP1 = any of Araip.48FDM, Araip.01ZK6

(3) Localization of DEX1
Outputs: Araip.M878W
Location: endoplasmic reticulum membrane

(4) Localization of DPW
Outputs: Homologues of DPW
Location: plastid
Where:
  Homologues of DPW = any of Araip.R66ZR, Araip.QT6UY, Araip.X3RSR, Araip.Y7BBD, Araip.K91M4, Araip.Y2X13, Araip.N1L4J

(5) Localization of RAFTIN
Outputs: Araip.I6M9B
Location: COPII-coated ER to Golgi transport vesicle

Participating genes (16): Araip.01ZK6, Araip.03FDB, Araip.07856, Araip.48FDM, Araip.AVK7Q, Araip.I6M9B, Araip.K91M4, Araip.M878W, Araip.N1L4J, Araip.Q7H3V, Araip.QT6UY, Araip.R66ZR, Araip.UT46I, Araip.X3RSR, Araip.Y2X13, Araip.Y7BBD

These steps make up the pathway: Anther and pollen development
Plant Reactome R-AIP-8986768; GO: anther development (GO:0048653)

Part of: Reproductive structure development